Tricarboxylic acid cycle in Nocardia nova SH22a

Class: Carbohydrate metabolism. Proteins placed by automatic annotation (unreviewed entries).

Sub-pathway: succinyl-CoA from 2-oxoglutarate (dehydrogenase route)
Step 1 of 1: dihydrolipoyllysine-residue succinyltransferase (EC 2.3.1.61); oxoglutarate dehydrogenase (succinyl-transferring) (EC 1.2.4.2). Genes: kgd (NONO_c63870, W5TPI0)
  N(6)-[(R)-dihydrolipoyl]-L-lysyl-[protein] + succinyl-CoA = N(6)-[(R)-S(8)-succinyldihydrolipoyl]-L-lysyl-[protein] + CoA [RHEA:15213]
  N(6)-[(R)-lipoyl]-L-lysyl-[protein] + 2-oxoglutarate + H(+) = N(6)-[(R)-S(8)-succinyldihydrolipoyl]-L-lysyl-[protein] + CO2 [RHEA:12188]

Sub-pathway: succinate from succinyl-CoA (ligase route)
Step 1 of 1: succinate--CoA ligase (ADP-forming) (EC 6.2.1.5); succinate--CoA ligase (GDP-forming) (EC 6.2.1.4). Genes: sucD (NONO_c68000, W5TQP0), sucC (NONO_c68010, W5TRJ9)
  succinate + ATP + CoA = succinyl-CoA + ADP + phosphate [RHEA:17661]
  GTP + succinate + CoA = succinyl-CoA + GDP + phosphate [RHEA:22120]

Sub-pathway: fumarate from succinate (eukaryal route)
Step 1 of 1: succinate dehydrogenase (EC 1.3.5.1). Genes: sdhA (NONO_c11120, W5T9Y4)
  a quinone + succinate = fumarate + a quinol [RHEA:40523]

Sub-pathway: (S)-malate from fumarate
Step 1 of 1: fumarate hydratase (EC 4.2.1.2). Genes: fumC (NONO_c65380, W5TQT0)
  (S)-malate = fumarate + H2O [RHEA:12460]

Sub-pathway: oxaloacetate from (S)-malate (quinone route)
Step 1 of 1: malate dehydrogenase (quinone) (EC 1.1.5.4). Genes: mqo (NONO_c55240, W5TMD9), mqo (NONO_c65580, W5TQV2)
  (S)-malate + a quinone = a quinol + oxaloacetate [RHEA:46012]

Sub-pathway: isocitrate from oxaloacetate
Step 1 of 2: citrate synthase (unknown stereospecificity) (EC 2.3.3.16); citrate (Si)-synthase (EC 2.3.3.1). Genes: gltA (NONO_c07130, W5TE54), prpC1 (NONO_c35980, W5TGD7), prpC2 (NONO_c62590, W5TPG1)
  oxaloacetate + acetyl-CoA + H2O = citrate + CoA + H(+) [RHEA:16845]
Step 2 of 2: aconitate hydratase (EC 4.2.1.3); 2-methylisocitrate dehydratase (EC 4.2.1.99). Genes: acnA (NONO_c41350, W5TIF8)
  citrate = D-threo-isocitrate [RHEA:10336]
  (2S,3R)-3-hydroxybutane-1,2,3-tricarboxylate = 2-methyl-cis-aconitate + H2O [RHEA:17941]

Not placed at a step:
Other members. Genes: NONO_c22690 (W5TCJ4), NONO_c52830 (W5TM51)
